MapMan bin: RNA processing > organelle machinery > plastidial mRNA stabilisation > ribonucleoprotein (CP31)
Species: Lolium perenne
Database: MapMan bin assignment (PLAZA 5.0)
Identifier: 16.11.2.2
Parent bin: RNA processing > organelle machinery > plastidial mRNA stabilisation

Genes assigned to this bin (3):
- V3.Lp_chr3_0G14126
- V3.Lp_chr5_0G18714
- V3.Lp_chr7_0.1G4564
